# Cell wall organisation > pectin > rhamnogalacturonan I > modification and degradation > alpha-L-arabinofuranosidase activities > bifunctional alpha-L-arabinofuranosidase and beta-D-xylosidase (BXL)

Organism: Coffea canephora
Source: MapMan bin assignment (PLAZA 5.0)

Genes assigned to this bin (10):
Cc00_g05910, Cc02_g21830, Cc07_g07820, Cc02_g19810, Cc03_g01070, Cc01_g21320, Cc10_g07480, Cc10_g07490, Cc09_g08970, Cc10_g05830

Identifier: 21.3.2.2.4.2
Parent bin: Cell wall organisation > pectin > rhamnogalacturonan I > modification and degradation > alpha-L-arabinofuranosidase activities
